# Multi-process regulation > retrograde signalling > organellar-signalling mediator (RCD1)

Organism: Zea mays
Source: MapMan bin assignment (MapMan store resource 537)

Genes assigned to this bin (6):
- LOC100279545 (putative inactive poly [ADP-ribose] polymerase SRO1)
- LOC101027199 (putative inactive poly [ADP-ribose] polymerase SRO1)
- LOC103625711 (inactive poly [ADP-ribose] polymerase RCD1)
- LOC103633148 (probable inactive poly [ADP-ribose] polymerase SRO3)
- LOC103637733 (probable inactive poly [ADP-ribose] polymerase SRO1)
- LOC103654264 (inactive poly [ADP-ribose] polymerase RCD1)

Identifier: 27.15.3
Parent bin: Multi-process regulation > retrograde signalling
